Glycine biosynthesis in Corynebacterium frankenforstense DSM 45800

Class: Amino-acid biosynthesis. Proteins placed by automatic annotation (unreviewed entries).

Sub-pathway: glycine from L-serine
Step 1 of 1: glycine hydroxymethyltransferase (EC 2.1.2.1). Genes: glyA (CFRA_04025, A0A1L7CRY0)
  (6R)-5,10-methylene-5,6,7,8-tetrahydrofolate + glycine + H2O = (6S)-5,6,7,8-tetrahydrofolate + L-serine [RHEA:15481]
